# RNA processing > organelle machinery > pre-mRNA splicing > plastidial RNA splicing > group-II intron splicing > splicing factor (WSL4)

Organism: Chenopodium quinoa
Source: MapMan bin assignment (PLAZA 5.0)

Genes assigned to this bin (2):
- AUR62014385
- LOC110709835 (pentatricopeptide repeat-containing protein At1g09900-like)

Identifier: 16.11.4.1.1.11
Parent bin: RNA processing > organelle machinery > pre-mRNA splicing > plastidial RNA splicing > group-II intron splicing
